Organism: Clavispora lusitaniae ATCC 42720. Proteins placed by automatic annotation (unreviewed entries).

Member: tRNA 4-demethylwyosine synthase (AdoMet-dependent) (EC 4.1.3.44). Genes: CLUG_05085 (C4YAE7)
  N(1)-methylguanosine(37) in tRNA(Phe) + pyruvate + S-adenosyl-L-methionine = 4-demethylwyosine(37) in tRNA(Phe) + 5'-deoxyadenosine + L-methionine + CO2 + H2O [RHEA:36347]
Member: tRNA(Phe) (4-demethylwyosine(37)-C(7)) aminocarboxypropyltransferase (EC 2.5.1.114). Genes: CLUG_04764 (C4Y986)
  4-demethylwyosine(37) in tRNA(Phe) + S-adenosyl-L-methionine = 4-demethyl-7-[(3S)-3-amino-3-carboxypropyl]wyosine(37) in tRNA(Phe) + S-methyl-5'-thioadenosine + H(+) [RHEA:36355]
Member: tRNA(Phe) {7-[3-amino-3-(methoxycarbonyl)propyl]wyosine(37)-N}-methoxycarbonyltransferase (EC 2.3.1.231); tRNA(Phe) [7-(3-amino-3-carboxypropyl)wyosine(37)-O]-methyltransferase (EC 2.1.1.290). Genes: CLUG_01444 (C4XZR2)
  7-[(3S)-(3-amino-3-methoxycarbonyl)propyl]wyosine(37) in tRNA(Phe) + S-adenosyl-L-methionine + CO2 = wybutosine(37) in tRNA(Phe) + S-adenosyl-L-homocysteine + 2 H(+) [RHEA:37119]
  7-[(3S)-3-amino-3-carboxypropyl]wyosine(37) in tRNA(Phe) + S-adenosyl-L-methionine = 7-[(3S)-(3-amino-3-methoxycarbonyl)propyl]wyosine(37) in tRNA(Phe) + S-adenosyl-L-homocysteine [RHEA:36903]

Pathway: wybutosine-tRNA(Phe) biosynthesis (trna modification) in Clavispora lusitaniae ATCC 42720.
